EMBL GEMs Glycomyces sambucus CGMCC 4 3147: Amino Acid Metabolism
Organism: Glycomyces sambucus CGMCC 4 3147
4 reactions and 5 genes.
The model file names no subsystems; reactions are grouped by the subsystem or pathway that their identifiers have in BiGG, VMH, KEGG or MetaCyc, so a group may be only a fragment of its pathway.

reaction | equation | compartment | EC | gene rule | PMID
ALAD_L: L-alanine dehydrogenase | L-Alanine + H2O + NAD+ => H+ + NADH + Ammonium + Pyruvate | cytosol | 1.4.1.1 | WP_091041732.1 | -
PACCOAL3: Phenylacetate-CoA ligase (indoleacetate) | ATP + CoA + Indole 3 acetate => AMP + Diphosphate + S-2-(indol-3-yl)acetyl-CoA | cytosol | - | - | -
PLPS: Pyridoxal-5-phosphate synthase | Glyceraldehyde 3-phosphate + L-Glutamine + Alpha-D-Ribose 5-phosphate => L-Glutamate + H+ + 3 H2O + Phosphate + Pyridoxal 5'-phosphate | cytosol | - | WP_091042529.1 and WP_091042548.1 | -
ORNTAC: Ornithine transacetylase | N2-Acetyl-L-ornithine + L-Glutamate <=> N-Acetyl-L-glutamate + Ornithine | cytosol | 2.3.1.35 | WP_091043127.1 or WP_091050611.1 | -